Sutcliffiella horikoshii ABH-543

Carbohydrate-active enzymes of this genome, by CAZy family (locus or protein name [GenBank protein]).
Taxonomy ID: 79883
Lineage: cellular organisms; Bacteria; Bacillati; Bacillota; Bacilli; Caryophanales; Bacillaceae; Sutcliffiella
Glycoside Hydrolases (GH) in 27 proteins; GlycosylTransferases (GT) in 37 proteins; Carbohydrate Esterases (CE) in 5 proteins; Carbohydrate-Binding Modules (CBM) in 19 proteins

GH1
  LG279_17310 [XKE48820.1]
GH3
  LG279_04110 (NagZ) [XKE50157.1]
  LG279_17880 (BglX) [XKE48929.1]
GH13
  LG279_05310 [XKE50369.1]
  LG279_08355 (TreC) [XKE50933.1]
  LG279_08350 [XKE50932.1]
  LG279_06515 [XKE51391.1]
  LG279_13850 [XKE48201.1]
GH16+CBM4+CBM4+CBM4+CBM4
  LG279_17300 [XKE48818.1]
GH18
  LG279_13385 [XKE48113.1]
GH23
  LG279_06820 [XKE50645.1]
GH30
  LG279_17305 [XKE48819.1]
GH31
  LG279_05340 [XKE50374.1]
GH32
  LG279_18945 [XKE49126.1]
  LG279_19915 [XKE49305.1]
GH35
  LG279_17840 [XKE48921.1]
GH73
  LG279_18455 [XKE49029.1]
GH94
  LG279_17875 [XKE48928.1]
GH171
  LG279_04105 [XKE50156.1]
GH193
  LG279_10355 [XKE51304.1]
GH194
  LG279_10655 [XKE47602.1]
GHnc
  LG279_06870 [XKE50654.1]
GT2
  LG279_18665 [XKE49071.1]
  LG279_03380 [XKE50022.1]
  LG279_06460 [XKE50579.1]
  LG279_18520 [XKE49042.1]
  LG279_20295 [XKE49376.1]
  LG279_09845 [XKE51212.1]
  LG279_03375 [XKE50021.1]
  LG279_18810 [XKE49100.1]
  LG279_08195 [XKE50905.1]
GT2+GT4
  LG279_18490 [XKE49036.1]
GT2+GTnc
  LG279_18485 (fragment) [XKE49035.1]
GT4
  LG279_16615 [XKE48715.1]
  LG279_14275 [XKE48280.1]
  LG279_19195 [XKE49172.1]
  LG279_19185 [XKE49170.1]
  LG279_12100 (BshA) [XKE47878.1]
  LG279_19190 [XKE49171.1]
  LG279_19170 [XKE49167.1]
  LG279_18545 [XKE49047.1]
  LG279_18505 [XKE49039.1]
  LG279_18515 [XKE49041.1]
GT5
  LG279_16825 (GlgA) [XKE48754.1]
GT28
  LG279_11770 [XKE47816.1]
  LG279_14155 [XKE48258.1]
GT35
  LG279_16820 [XKE48753.1]
GT51
  LG279_12030 [XKE47865.1]
  LG279_16190 [XKE48637.1]
  LG279_05685 [XKE50438.1]
  LG279_19730 [XKE49271.1]
  LG279_06125 [XKE50519.1]
GT119
  LG279_17365 (RodA) [XKE48831.1]
  LG279_17360 (FtsW) [XKE48830.1]
  LG279_01220 [XKE49630.1]
  LG279_08955 (SpovE) [XKE51047.1]
  LG279_03475 [XKE50040.1]
CE4
  LG279_00940 (PdaB) [XKE49591.1]
  LG279_04175 (PdaA) [XKE50169.1]
  LG279_09650 [XKE51175.1]
CE9
  LG279_08260 (NagA) [XKE50915.1]
CE14
  LG279_12105 (Bshb1) [XKE47879.1]
CBM34+GH13
  LG279_06495 [XKE50586.1]
CBM41+GH13+CBM41+CBM41+CBM48+GH13
  LG279_18765 [XKE49091.1]
CBM48+GH13
  LG279_16840 (GlgB) [XKE51508.1]
CBM50
  LG279_08385 [XKE50939.1]
  LG279_20535 [XKE49421.1]
  LG279_15460 (SpoviD) [XKE48500.1]
  LG279_08400 [XKE50942.1]
  LG279_10950 [XKE47660.1]
  LG279_15205 (SafA) [XKE48454.1]
  LG279_08245 (SafA) [XKE50912.1]
CBM50+CBM50
  LG279_07650 [XKE50801.1]
  LG279_07135 [XKE50704.1]
CBM50+CBM50+CBM50+CBM50
  LG279_07880 [XKE50845.1]
  LG279_01310 [XKE49648.1]
CBM50+CBM50+GH18
  LG279_00115 [XKE49459.1]
CBM68+CBM48+GH13
  LG279_16355 (PulA) [XKE48668.1]